L-methionine biosynthesis via de novo pathway in Heligmosomoides polygyrus

Class: Amino-acid biosynthesis. Proteins placed by automatic annotation (unreviewed entries).

Sub-pathway: L-methionine from L-homocysteine (MetH route)
Step 1 of 1: methionine synthase (EC 2.1.1.13). Genes: A0A3P7YB54
  (6S)-5-methyl-5,6,7,8-tetrahydrofolate + L-homocysteine = (6S)-5,6,7,8-tetrahydrofolate + L-methionine [RHEA:11172]

Not placed at a step:
Other members. Genes: A0A183FH19
